MapMan bin: Coenzyme metabolism > tetrapyrrol biosynthesis > uroporphyrinogen III formation > uroporphyrinogen III synthase
Species: Vaccinium macrocarpon
Database: MapMan bin assignment (PLAZA 5.0)
Identifier: 7.12.2.3
Parent bin: Coenzyme metabolism > tetrapyrrol biosynthesis > uroporphyrinogen III formation

Genes assigned to this bin (1):
- vmacro21557
